Organism: Physcomitrium patens
Source: MapMan bin assignment (MapMan store resource 542)

Genes assigned to this bin (2):
- pp3c15_16480v3.1
- pp3c4_16140v3.1

MapMan bin: RNA biosynthesis > DNA-dependent RNA polymerase complexes > RNA polymerase IV complex > subunit NRPD2
Identifier: 15.1.4.2
Parent bin: RNA biosynthesis > DNA-dependent RNA polymerase complexes > RNA polymerase IV complex
